Organism: Rattus norvegicus
EC: 6.2.1.1

## Reactions catalysed
Adenosine triphosphate + Acetic acid + Coenzyme A => Adenosine monophosphate + Pyrophosphate + Acetyl-CoA
Propionyl-CoA + Adenosine monophosphate + Pyrophosphate <=> Propinol adenylate + Adenosine triphosphate + Pantetheine
Propinol adenylate <=> Propionic acid + Adenosine monophosphate

Enzyme or complex: Acetyl-coenzyme A synthetase 2-like, mitochondrial (Acetyl-coenzyme A synthetase, Acss1, UniProt D3ZZN3)